Organism: Kryptolebias marmoratus. Proteins placed by automatic annotation (unreviewed entries).

Member. Genes: ENSKMAG00000003557.1 (A0A3Q2ZLM9)
  1D-myo-inositol 3,4-bisphosphate + H2O = 1D-myo-inositol 3-phosphate + phosphate [RHEA:43388]
Member. Genes: ENSKMAG00000001151.1 (A0A3Q2ZDJ2), ENSKMAG00000019944.1 (A0A3Q3BAZ5)
  1D-myo-inositol 3,4-bisphosphate + H2O = 1D-myo-inositol 3-phosphate + phosphate [RHEA:43388]
  1D-myo-inositol 1,3,4-trisphosphate + H2O = 1D-myo-inositol 1,3-bisphosphate + phosphate [RHEA:43392]

Pathway: phosphatidylinositol signaling pathway (signal transduction) in Kryptolebias marmoratus.
